Arginine and proline metabolism - Streptococcus lutetiensis
KEGG pathway slu00330
Organism: Streptococcus lutetiensis (Prokaryotes > Bacteria > Bacilli > Streptococcus)
Projected from a reference pathway through KEGG orthologs, so not all of it need apply to this organism.
Class: Metabolism > Amino acid metabolism

## Proline biosynthesis, glutamate => proline (module M00015, complete in this genome)
Step 1: L-Glutamate => L-Glutamyl 5-phosphate. ATP + L-Glutamate <=> ADP + L-Glutamyl 5-phosphate (R00239, EC 2.7.2.11). Catalysed by glutamate 5-kinase: KE3_0450.
Step 2: L-Glutamyl 5-phosphate => L-Glutamate 5-semialdehyde. L-Glutamate 5-semialdehyde + Orthophosphate + NADP+ <=> L-Glutamyl 5-phosphate + NADPH + H+ (R03313, EC 1.2.1.41). Catalysed by glutamate-5-semialdehyde dehydrogenase: KE3_0451.
Step 3: L-Glutamate 5-semialdehyde <=> (S)-1-Pyrroline-5-carboxylate. L-Glutamate 5-semialdehyde <=> (S)-1-Pyrroline-5-carboxylate + H2O (R03314). Non-enzymatic.
Step 4: (S)-1-Pyrroline-5-carboxylate <=> L-Proline. L-Proline + NADP+ <=> (S)-1-Pyrroline-5-carboxylate + NADPH + H+ (R01251, EC 1.5.1.2). Catalysed by pyrroline-5-carboxylate reductase: KE3_0062.

## Further reactions
  (S)-1-Pyrroline-5-carboxylate <=> L-Proline. L-Proline + NAD+ <=> (S)-1-Pyrroline-5-carboxylate + NADH + H+ (R01248, EC 1.5.1.2). Catalysed by pyrroline-5-carboxylate reductase: KE3_0062.
  L-1-Pyrroline-3-hydroxy-5-carboxylate => Hydroxyproline. Hydroxyproline + NAD+ <=> L-1-Pyrroline-3-hydroxy-5-carboxylate + NADH + H+ (R03291, EC 1.5.1.2). Catalysed by pyrroline-5-carboxylate reductase: KE3_0062.
  L-1-Pyrroline-3-hydroxy-5-carboxylate => Hydroxyproline. Hydroxyproline + NADP+ <=> L-1-Pyrroline-3-hydroxy-5-carboxylate + NADPH + H+ (R03293, EC 1.5.1.2). Catalysed by pyrroline-5-carboxylate reductase: KE3_0062.

## Modules complete in this genome
  Proline biosynthesis, glutamate => proline (M00015)
